Alpha-ribazole biosynthesis in Roseovarius nanhaiticus

Class: Nucleoside biosynthesis. Proteins placed by automatic annotation (unreviewed entries).

Sub-pathway: alpha-ribazole from 5,6-dimethylbenzimidazole
Step 1 of 2: nicotinate-nucleotide--dimethylbenzimidazole phosphoribosyltransferase (EC 2.4.2.21). Genes: cobT (SAMN05421666_2779, A0A1N7HDD7)
  5,6-dimethylbenzimidazole + nicotinate beta-D-ribonucleotide = alpha-ribazole 5'-phosphate + nicotinate + H(+) [RHEA:11196]
